MapMan bin: Solute transport > channels > AMT family > ammonium transporter (AMT2/3)
Species: Schrenkiella parvula
Database: MapMan bin assignment (PLAZA 5.0)
Identifier: 24.3.4.2
Parent bin: Solute transport > channels > AMT family

Genes assigned to this bin (1):
- Sp4g20570
